Phospholipid metabolism in Gilliamella apicola

Class: Lipid metabolism. Proteins placed by automatic annotation (unreviewed entries).

Member: acyl phosphate:glycerol-3-phosphate acyltransferase (EC 2.3.1.275). Genes: plsY (DKK70_07055, A0A2V4ETK2)
  an acyl phosphate + sn-glycerol 3-phosphate = a 1-acyl-sn-glycero-3-phosphate + phosphate [RHEA:34075]
Member: phosphate acyltransferase (EC 2.3.1.274). Genes: plsX (DKK70_13780, A0A2V4DVU7)
  a fatty acyl-[ACP] + phosphate = an acyl phosphate + holo-[ACP] [RHEA:42292]
